Organism: Thermoactinomyces daqus. Proteins placed by automatic annotation (unreviewed entries).

Other members. Genes: lspA (H1164_06325, A0A7W2AIA2)

Pathway: lipoprotein biosynthesis (signal peptide cleavage) (protein modification) in Thermoactinomyces daqus.
